# Chlamydia trachomatis SQ14

Carbohydrate-active enzymes of this genome, by CAZy family (locus or protein name [GenBank protein]).
Taxonomy ID: 813
Lineage: cellular organisms; Bacteria; Pseudomonadati; PVC group; Chlamydiota; Chlamydiia; Chlamydiales; Chlamydiaceae; Chlamydia/Chlamydophila group; Chlamydia
Glycoside Hydrolases (GH) in 4 proteins; GlycosylTransferases (GT) in 8 proteins; Carbohydrate Esterases (CE) in 1 proteins; Carbohydrate-Binding Modules (CBM) in 4 proteins

GH77
  BKB99_00460 [ATW14382.1]
GH171
  BKB99_03280 [ATW14868.1]
GT5
  BKB99_04360 [ATW15052.1]
GT19
  BKB99_02200 [ATW14681.1]
GT28
  BKB99_04170 [ATW15020.1]
GT30
  BKB99_01105 [ATW14486.1]
GT35
  BKB99_01320 [ATW14525.1]
GT44
  BKB99_00860 (fragment) [ATW14447.1]
GT119
  BKB99_04165 [ATW15019.1]
  BKB99_03945 [ATW14986.1]
CE11
  BKB99_02880 [ATW14797.1]
CBM48+GH13
  BKB99_00230 [ATW15132.1]
  BKB99_04745 [ATW15119.1]
CBM50
  BKB99_03255 [ATW14864.1]
CBM50+CBM50
  BKB99_04160 [ATW15018.1]